Entner-Doudoroff pathway in Burkholderia thailandensis E264

Class: Carbohydrate metabolism. Proteins placed by automatic annotation (unreviewed entries).

Member: phosphogluconate dehydratase (EC 4.2.1.12). Genes: edd (BTH_I1217, Q2SZ85)
  6-phospho-D-gluconate = 2-dehydro-3-deoxy-6-phospho-D-gluconate + H2O [RHEA:17277]
